Hyaluronan biosynthesis in Himantopus himantopus

Class: Glycan biosynthesis. Proteins placed by automatic annotation (unreviewed entries).

Member: hyaluronan synthase (EC 2.4.1.212). Genes: Has2 (HIMHIM_R04256, A0A7L1KYU6)
  [hyaluronan](n) + UDP-N-acetyl-alpha-D-glucosamine = N-acetyl-beta-D-glucosaminyl-(1->4)-[hyaluronan](n) + UDP + H(+) [RHEA:20465]
  N-acetyl-beta-D-glucosaminyl-(1->4)-[hyaluronan](n) + UDP-alpha-D-glucuronate = [hyaluronan](n+1) + UDP + H(+) [RHEA:12528]
